# Solute transport > carrier-mediated transport > DMT superfamily > solute transporter (NIPA)

Organism: Cucumis sativus L.
Source: MapMan bin assignment (PLAZA 5.0)

Genes assigned to this bin (10):
CsaV3_1G043220, CsaV3_2G011180, CsaV3_2G033440, CsaV3_3G010810, CsaV3_3G019310, CsaV3_3G020050, CsaV3_4G035770, CsaV3_5G029850, CsaV3_7G000830, CsaV3_7G024380

Identifier: 24.2.1.4
Parent bin: Solute transport > carrier-mediated transport > DMT superfamily
